Peroxisome - Mycolicibacterium sediminis
KEGG pathway msei04146
Organism: Mycolicibacterium sediminis (Prokaryotes > Bacteria > Actinomycetota > Mycolicibacterium)
The steps and any description are KEGG's general ones. This genome's genes are matched to them by orthology.
Class: Cellular Processes > Transport and catabolism

Peroxisomes are essential organelles that play a key role in redox signalling and lipid homeostasis. They contribute to many crucial metabolic processes such as fatty acid oxidation, biosynthesis of ether lipids and free radical detoxification. The biogenesis of peroxisomes starts with the early peroxins PEX3, PEX16 and PEX19 and proceeds via several steps. The import of membrane proteins into peroxisomes needs PEX19 for recognition, targeting and insertion via docking at PEX3. Matrix proteins in the cytosol are recognized by peroxisomal targeting signals (PTS) and transported to the docking complex at the peroxisomal membrane. Peroxisomes' deficiencies lead to severe and often fatal inherited peroxisomal disorders (PD). PDs are usually classified in two groups. The first group is disorders of peroxisome biogenesis which include Zellweger syndrome, and the second group is single peroxisomal enzyme deficiencies.

Genes:
  MSEDJ_25550: isocitrate dehydrogenase, NADP-dependent [K00031; EC 1.1.1.42]
  MSEDJ_47910: acyl-CoA oxidase [K00232; EC 1.3.3.6]
  MSEDJ_31530: amino acid oxidase [K00273; EC 1.4.3.3]
  MSEDJ_47300: flavoprotein [K00803; EC 2.5.1.26]
  MSEDJ_29450: hydroxymethylglutaryl-CoA lyase [K01640; EC 4.1.3.4]
  MSEDJ_00290: alpha-methylacyl-CoA racemase [K01796; EC 5.1.99.4]
  MSEDJ_54580: alpha-methylacyl-CoA racemase [K01796; EC 5.1.99.4]
  MSEDJ_46520: long-chain-fatty-acid--CoA ligase [K01897; EC 6.2.1.3]
  MSEDJ_51310: acyl-CoA synthetase [K01897; EC 6.2.1.3]
  nudC (MSEDJ_28170): NADH pyrophosphatase [K03426; EC 3.6.1.22]
  katA (MSEDJ_04820): catalase [K03781; EC 1.11.1.6]
  MSEDJ_36920: catalase-related peroxidase [K03781; EC 1.11.1.6]
  sodA (MSEDJ_06720): superoxide dismutase [Mn] [K04564; EC 1.15.1.1]
  sodC (MSEDJ_19340): superoxide dismutase [Cu-Zn] [K04565; EC 1.15.1.1]
